Organism: Methanoculleus bourgensis, genome GCF_900036045.1 (Euryarchaeota); 31 of 67 orthologous groups of one pathway present.

- MiaB, tRNA A37 methylthiotransferase MiaB (COG0621; EC 2.8.4.3): MAB1_RS04585 (WP_238320510.1, 368 aa)
  N(6)-dimethylallyladenosine(37) in tRNA + (sulfur carrier)-SH + AH2 + 2 S-adenosyl-L-methionine = 2-methylsulfanyl-N(6)-dimethylallyladenosine(37) in tRNA + (sulfur carrier)-H + 5'-deoxyadenosine + L-methionine + A + S-adenosyl-L-homocysteine + 2 H(+)
- TsaC, tRNA A37 threonylcarbamoyladenosine synthetase subunit TsaC/SUA5/YrdC (COG0009; EC 2.7.7.87): MAB1_RS02030 (WP_014866294.1, 191 aa)
  L-threonine + hydrogencarbonate + ATP = L-threonylcarbamoyladenylate + diphosphate + H2O
- Pcc1, tRNA A37 threonylcarbamoyladenosine modification (KEOPS) complex,  Pcc1 subunit (COG2892): MAB1_RS04010 (WP_238320571.1, 77 aa)
- Trm11, tRNA G10 N-methylase Trm11 (COG1041; EC 2.1.1.214): MAB1_RS09335 (WP_048104759.1, 317 aa)
  guanosine(10) in tRNA + S-adenosyl-L-methionine = N(2)-methylguanosine(10) in tRNA + S-adenosyl-L-homocysteine + H(+)
- MnmE, tRNA U34 5-carboxymethylaminomethyl modifying GTPase MnmE/TrmE (COG0486): MAB1_RS03085 (WP_062262105.1, 213 aa)
- QueC, 7-cyano-7-deazaguanine synthase (queuosine biosynthesis) (COG0603; EC 6.3.4.20): MAB1_RS07315 (WP_062263785.1, 223 aa)
  7-carboxy-7-carbaguanine + NH4(+) + 2 ATP = 7-cyano-7-carbaguanine + 2 AMP + 2 diphosphate + 2 H(+)
- QueD, 6-pyruvoyl-tetrahydropterin synthase (COG0720; EC 4.1.2.50): MAB1_RS07325 (WP_062263791.1, 137 aa)
  7,8-dihydroneopterin 3'-triphosphate + H2O = 6-carboxy-5,6,7,8-tetrahydropterin + triphosphate + acetaldehyde + 2 H(+)
- QueE, 7-carboxy-7-deazaguanine synthase NrdG/QueE (COG0602; EC:4.3.99.3): MAB1_RS07320 (WP_062263788.1, 202 aa)
  6-carboxy-5,6,7,8-tetrahydropterin + H(+) = 7-carboxy-7-carbaguanine + NH4(+)
- QueG, Epoxyqueuosine reductase QueG (queuosine biosynthesis) (COG1600; EC 1.17.99.6): MAB1_RS01890 (WP_062261601.1, 218 aa)
  epoxyqueuosine(34) in tRNA + AH2 = queuosine(34) in tRNA + A + H2O
- CCA1, tRNA nucleotidyltransferase (CCA-adding enzyme) (COG1746; EC 2.7.7.72): MAB1_RS01695 (WP_062261520.1, 457 aa)
  a tRNA precursor + 2 CTP + ATP = a tRNA with a 3' CCA end + 3 diphosphate
- Cgi121, tRNA threonylcarbamoyladenosine modification (KEOPS) complex,  Cgi121 subunit (COG1617): MAB1_RS13600 (WP_062266738.1, 171 aa)
- Gcd14, tRNA A58 N-methylase Trm61 (COG2519; EC 2.1.1.220): MAB1_RS03950 (WP_014866659.1, 246 aa), MAB1_RS04515 (WP_062262646.1, 455 aa)
  adenosine(58) in tRNA + S-adenosyl-L-methionine = N(1)-methyladenosine(58) in tRNA + S-adenosyl-L-homocysteine + H(+)
- Pus10, tRNA U54 and U55 pseudouridine synthase Pus10 (COG1258; EC 5.4.99.25): MAB1_RS01550 (WP_062261449.1, 412 aa)
  uridine(55) in tRNA = pseudouridine(55) in tRNA
- SEN2, tRNA splicing endonuclease subunit SEN34 (COG1676; EC 4.6.1.16): MAB1_RS08725 (WP_062264399.1, 336 aa)
  pretRNA = a 3'-half-tRNA molecule with a 5'-OH end + a 5'-half-tRNA molecule with a 2',3'-cyclic phosphate end + an intron with a 2',3'-cyclic phosphate and a 5'-hydroxyl terminus
- TadA, tRNA(Arg) A34 adenosine deaminase TadA (COG0590; EC 3.5.4.33): MAB1_RS04615 (WP_014866775.1, 144 aa)
  adenosine(34) in tRNA + H2O + H(+) = inosine(34) in tRNA + NH4(+)
- Tgt, Queuine/archaeosine tRNA-ribosyltransferase (COG0343; EC 2.4.2.29): MAB1_RS10365 (WP_062265005.1, 483 aa)
  7-aminomethyl-7-carbaguanine + guanosine(34) in tRNA = 7-aminomethyl-7-carbaguanosine(34) in tRNA + guanine
- Thg1, tRNA(His) 5'-end guanylyltransferase (COG4021; EC 2.7.7.79): MAB1_RS01030 (WP_062261237.1, 244 aa)
  a 5'-end ribonucleotide-tRNA(His) + GTP + ATP + H2O = a 5'-end phospho-guanosine-ribonucleotide-tRNA(His) + AMP + 2 diphosphate + H(+)
- TiaS, tRNA(Ile2) C34 agmatinyltransferase TiaS (COG1571; EC 6.3.4.22): MAB1_RS08775 (WP_062264417.1, 296 aa), MAB1_RS08780 (WP_062264420.1, 318 aa), MAB1_RS12920 (WP_062266010.1, 410 aa), MAB1_RS15485 (WP_238320462.1, 144 aa)
  cytidine(34) in tRNA(Ile2) + agmatine + ATP + H2O = 2-agmatinylcytidine(34) in tRNA(Ile2) + AMP + 2 phosphate + 2 H(+)
- TilS, tRNA(Ile)-lysidine synthase TilS/MesJ or tRNA-C32 2-thiocytidine synthase TtcA (COG0037; EC 6.3.4.19;EC 2.8.1.-): MAB1_RS02250 (WP_062261771.1, 296 aa)
  cytidine(34) in tRNA(Ile2) + L-lysine + ATP = lysidine(34) in tRNA(Ile2) + AMP + diphosphate + H(+)
- Trm5, tRNA-G37 N-methylase Trm5 (COG2520; EC 2.1.1.228): MAB1_RS05275 (WP_062266447.1, 290 aa)
  guanosine(37) in tRNA + S-adenosyl-L-methionine = N(1)-methylguanosine(37) in tRNA + S-adenosyl-L-homocysteine + H(+)
- Trm7, tRNA-C32/G34 (ribose-2'-O)-methylase Trm7 (COG0293; EC 2.1.1.205): MAB1_RS05890 (WP_062263238.1, 203 aa)
  cytidine(32)/guanosine(34) in tRNA + 2 S-adenosyl-L-methionine = 2'-O-methylcytidine(32)/2'-O-methylguanosine(34) in tRNA + 2 S-adenosyl-L-homocysteine + 2 H(+)
- TrmA, tRNA/tmRNA/rRNA uracil-C5-methylase, TrmA/RlmC/RlmD family (COG2265; EC 2.1.1.35;EC 2.1.1.189;EC 2.1.1.190): MAB1_RS06995 (WP_062266509.1, 281 aa)
  uridine(54) in tRNA + S-adenosyl-L-methionine = 5-methyluridine(54) in tRNA + S-adenosyl-L-homocysteine + H(+); uridine(747) in 23S rRNA + S-adenosyl-L-methionine = 5-methyluridine(747) in 23S rRNA + S-adenosyl-L-homocysteine + H(+); uridine(1939) in 23S rRNA + S-adenosyl-L-methionine = 5-methyluridine(1939) in 23S rRNA + S-adenosyl-L-homocysteine + H(+)
- TrmJ, tRNA-C32,U32 (ribose-2'-O)-methylase TrmJ or a related methyltransferase (COG0565; EC 2.1.1.200): MAB1_RS12130 (WP_062265712.1, 232 aa)
  (1) cytidine(32) in tRNA + S-adenosyl-L-methionine = 2'-O-methylcytidine(32) in tRNA + S-adenosyl-L-homocysteine + H(+). (2) uridine(32) in tRNA + S-adenosyl-L-methionine = 2'-O-methyluridine(32) in tRNA + S-adenosyl-L-homocysteine + H(+)
- CmoM, tRNA-U34 5-carboxymethoxyuridine methylase CmoM (COG2227; EC:2.1.1.-): MAB1_RS09165 (WP_062264578.1, 311 aa)
- TrmO, tRNA (Thr-GGU) A37 N6-methylase (COG1720; EC 2.1.1.-): MAB1_RS00730 (WP_062261128.1, 161 aa), MAB1_RS00740 (WP_014866038.1, 160 aa), MAB1_RS07890 (WP_062264053.1, 146 aa), MAB1_RS11380 (WP_062265367.1, 254 aa)
- TrmR, tRNA 5-hydroxyU34 O-methylase TrmR/YrrM (COG4122; EC 2.1.1.-): MAB1_RS13830 (WP_197671640.1, 276 aa)
- TrmY, tRNA pseudouridine-54 N-methylase (COG1901; EC 2.1.1.257): MAB1_RS01545 (WP_062261446.1, 196 aa)
  pseudouridine(54) in tRNA + S-adenosyl-L-methionine = N(1)-methylpseudouridine(54) in tRNA + S-adenosyl-L-homocysteine + H(+)
- TruA, tRNA-U38,U39,U40 pseudouridine synthase TruA (COG0101; EC 5.4.99.12): MAB1_RS12475 (WP_062265848.1, 268 aa)
  uridine(38/39/40) in tRNA = pseudouridine(38/39/40) in tRNA
- TruB, tRNA-U55 pseudouridine synthase TruB (COG0130; EC 5.4.99.25): MAB1_RS08315 (WP_238320271.1, 279 aa)
  uridine(55) in tRNA = pseudouridine(55) in tRNA
- Tyw1, Wyosine [tRNA(Phe)-imidazoG37] synthetase (COG0731; EC 4.1.3.44): MAB1_RS06025 (WP_238320540.1, 267 aa), MAB1_RS07295 (WP_062263775.1, 297 aa)
  N(1)-methylguanosine(37) in tRNA(Phe) + pyruvate + S-adenosyl-L-methionine = 4-demethylwyosine(37) in tRNA(Phe) + 5'-deoxyadenosine + L-methionine + CO2 + H2O
- , Predicted subunit of tRNA(5-methylaminomethyl-2-thiouridylate) methyltransferase (COG2117): MAB1_RS01505 (WP_014866195.1, 196 aa)
Not found in this genome: DusA (COG0042), MiaA (COG0324), MiaE (COG4445), TsaB (COG1214), TsaD (COG0533), TsaE (COG0802), TcdA (COG1179), Bud32 (COG3642), TrmB (COG0220), TrmD (COG0336), MnmA (COG0482), MnmC (COG4121), MnmG (COG0445), PcnB (COG0617), QueA (COG0809), QueFC (COG0780), SelU (COG2603), SpoU (COG0566), Tan1 (COG1818), RluF (COG1187), TmcA (COG1444), TmcAL (COG1323), Trl1 (COG5324), Trm4 (COG0144), TrmFO (COG1206), Dcm (COG0270), CmoB (COG0500), TapT (COG1187), TrmK (COG2384), TrmL (COG0219), TrmN6 (COG4123), Trm1 (COG1867), Trm10 (COG2419), Trm14 (COG0116), TruD (COG0585), Tyw3 (COG1590)

Pathway or system: tRNA modification.
